MapMan bin: 1 > 3 > 4 > 1
Species: Solanum tuberosum
Database: MapMan bin assignment (Mercator4 v7, UniTato)
Identifier: 1.3.4.1
Parent bin: Photosynthesis > photorespiration > glycine decarboxylase complex

Genes assigned to this bin (1):
- Soltu.DM.08G013400
